superpathway of phospholipid biosynthesis II (plants)

Organism: Citrus sinensis
Source: SweetorangeCyc enzyme list, placed on PMN pathways by enzyme name (computationally predicted pathway/genome database)

Steps:
[CDP-diacylglycerol biosynthesis I]
1. glycerone phosphate + NAD(P)H + H+ => sn-glycerol 3-phosphate + NAD(P)+ (EC 1.1.1.94; GLYC3PDEHYDROGBIOSYN-RXN)
   no enzyme is linked to this step in the database
2. an acyl-CoA + sn-glycerol 3-phosphate => a 2-lysophosphatidate + coenzyme A (EC 2.3.1.15; RXN-1381)
   enzyme: acyl-CoA:sn-glycerol-3-phosphate 1-O-acyltransferase, encoded by ORANGE1.1G017205M.G, ORANGE1.1G033699M.G, ORANGE1.1G035573M.G, ORANGE1.1G036021M.G, ORANGE1.1G042288M.G, ORANGE1.1G043920M.G, ORANGE1.1G010860M.G, ORANGE1.1G009120M.G, ORANGE1.1G042170M.G, ORANGE1.1G038704M.G, ORANGE1.1G009762M.G, ORANGE1.1G018906M.G
3. an acyl-CoA + a 2-lysophosphatidate => a phosphatidate + coenzyme A (EC 2.3.1.51; RXN-1623)
   enzyme: acyl-CoA:1-acyl-sn-glycerol-3-phosphate 2-O-acyltransferase, encoded by ORANGE1.1G016254M.G, ORANGE1.1G016832M.G, ORANGE1.1G015328M.G, ORANGE1.1G037958M.G, ORANGE1.1G021485M.G, ORANGE1.1G018977M.G
4. CTP + a phosphatidate + H+ => a CDP-diacylglycerol + diphosphate (EC 2.7.7.41; CDPDIGLYSYN-RXN)
   enzyme: CTP:phosphatidate cytidyltransferase, encoded by ORANGE1.1G015272M.G, ORANGE1.1G037930M.G, ORANGE1.1G014818M.G
[phosphatidylglycerol biosynthesis II (non-plastidic)]
5. a CDP-diacylglycerol + sn-glycerol 3-phosphate => CMP + a phosphatidylglycerophosphate + H+ (EC 2.7.8.5; PHOSPHAGLYPSYN-RXN)
   enzyme: phosphatidylglycerophosphate synthase, encoded by ORANGE1.1G018312M.G
6. a phosphatidylglycerophosphate + H2O => a phosphatidylglycerol + phosphate (EC 3.1.3.27; PGPPHOSPHA-RXN)
   enzyme: phosphatidylglycerophosphatase, encoded by ORANGE1.1G017982M.G
[CDP-diacylglycerol biosynthesis II]
7. an acyl-[acyl-carrier protein] + sn-glycerol 3-phosphate => a 2-lysophosphatidate + a soluble [acyl-carrier protein] (EC 2.3.1.15; RXN-10462)
   enzyme: acyl-acp:sn-glycerol-3-phosphate 1-O-acyltransferase, encoded by ORANGE1.1G017205M.G, ORANGE1.1G033699M.G, ORANGE1.1G035573M.G, ORANGE1.1G036021M.G, ORANGE1.1G042288M.G, ORANGE1.1G043920M.G, ORANGE1.1G010860M.G, ORANGE1.1G009120M.G, ORANGE1.1G042170M.G, ORANGE1.1G038704M.G, ORANGE1.1G009762M.G, ORANGE1.1G018906M.G
   follows step 1
8. a 2-lysophosphatidate + an acyl-[acyl-carrier protein] => a phosphatidate + a soluble [acyl-carrier protein] (EC 2.3.1.51; 1-ACYLGLYCEROL-3-P-ACYLTRANSFER-RXN)
   no enzyme is linked to this step in the database
[phosphatidylethanolamine biosynthesis II]
9. H+ + L-serine => ethanolamine + CO2 (EC 4.1.1; RXN-5641)
   no enzyme is linked to this step in the database
10. ethanolamine + ATP => H+ + O-phosphoethanolamine + ADP (EC 2.7.1.82; ETHANOLAMINE-KINASE-RXN)
   enzyme: ethanolamine kinase, encoded by ORANGE1.1G041666M.G, ORANGE1.1G024452M.G, ORANGE1.1G017951M.G, ORANGE1.1G016788M.G
11. H+ + O-phosphoethanolamine + CTP => CDP-ethanolamine + diphosphate (EC 2.7.7.14; 2.7.7.14-RXN)
   enzyme: ethanolamine-phosphate cytidylyltransferase, encoded by ORANGE1.1G021802M.G, ORANGE1.1G014487M.G
12. a 1,2-diacyl-sn-glycerol + CDP-ethanolamine => a phosphatidylethanolamine + CMP + H+ (EC 2.7.8.1; ETHANOLAMINEPHOSPHOTRANSFERASE-RXN)
   enzyme: 1,2-diacyl-sn-glycerol ethanolaminephosphotransferase, encoded by ORANGE1.1G016411M.G
[phosphatidylserine and phosphatidylethanolamine biosynthesis I]
13. a CDP-diacylglycerol + L-serine => CMP + a phosphatidylserine + H+ (EC 2.7.8.8; PHOSPHASERSYN-RXN)
   enzyme: phosphatidylserine synthase, encoded by ORANGE1.1G014425M.G
14. a phosphatidylserine + H+ => a phosphatidylethanolamine + CO2 (EC 4.1.1.65; PHOSPHASERDECARB-RXN)
   enzyme: phosphatidylserine decarboxylase, encoded by ORANGE1.1G013143M.G, ORANGE1.1G007303M.G, ORANGE1.1G034705M.G, ORANGE1.1G024609M.G
[phosphatidylcholine biosynthesis I]
15. choline + ATP => H+ + phosphocholine + ADP (EC 2.7.1.32; CHOLINE-KINASE-RXN)
   enzyme: choline kinase, encoded by ORANGE1.1G041666M.G
16. H+ + phosphocholine + CTP => CDP-choline + diphosphate (EC 2.7.7.15; 2.7.7.15-RXN)
   enzyme: CTP:phosphocholine cytidylyltransferase, encoded by ORANGE1.1G023135M.G, ORANGE1.1G020938M.G
17. a 1,2-diacyl-sn-glycerol + CDP-choline => a phosphatidylcholine + CMP + H+ (EC 2.7.8.2; RXN-5781)
   enzyme: diacylglycerol cholinephosphotransferase, encoded by ORANGE1.1G023353M.G, ORANGE1.1G016411M.G
[phosphatidylcholine biosynthesis II]
18. S-adenosyl-L-methionine + O-phosphoethanolamine => H+ + S-adenosyl-L-homocysteine + N-methylethanolamine phosphate (EC 2.1.1.103; 2.1.1.103-RXN)
   enzyme: phosphoethanolamine N-methyltransferase, encoded by ORANGE1.1G043471M.G, ORANGE1.1G007165M.G, ORANGE1.1G007128M.G
19. S-adenosyl-L-methionine + N-methylethanolamine phosphate => H+ + N-dimethylethanolamine phosphate + S-adenosyl-L-homocysteine (EC 2.1.1.103; RXN-5642)
   no enzyme is linked to this step in the database
20. S-adenosyl-L-methionine + N-dimethylethanolamine phosphate => H+ + phosphocholine + S-adenosyl-L-homocysteine (EC 2.1.1.103; RXN-5643)
   no enzyme is linked to this step in the database
[phosphatidylcholine biosynthesis III]
21. H+ + N-methylethanolamine phosphate + CTP => CDP-N-methylethanolamine + diphosphate (EC 2.7.7.57; 2.7.7.57-RXN)
   no enzyme is linked to this step in the database
   follows step 18
22. CDP-N-methylethanolamine + a 1,2-diacyl-sn-glycerol => a phosphatidyl-N-methylethanolamine + CMP + H+ (EC 2.7.8; RXN4FS-1)
   no enzyme is linked to this step in the database
23. S-adenosyl-L-methionine + a phosphatidyl-N-methylethanolamine => a phosphatidyl-N-dimethylethanolamine + H+ + S-adenosyl-L-homocysteine (EC 2.1.1.71; 2.1.1.71-RXN)
   enzyme: phosphatidyl-N-methylethanolamine N-methyltransferase, encoded by ORANGE1.1G022248M.G, ORANGE1.1G031183M.G
24. S-adenosyl-L-methionine + a phosphatidyl-N-dimethylethanolamine => a phosphatidylcholine + S-adenosyl-L-homocysteine + H+ (EC 2.1.1.71; RXN4FS-2)
   no enzyme is linked to this step in the database
[phosphatidylcholine biosynthesis IV]
25. H+ + N-dimethylethanolamine phosphate + CTP => CDP-N-dimethylethanolamine + diphosphate (EC 2.7.7; RXN4FS-3)
   no enzyme is linked to this step in the database
   follows step 19
26. CDP-N-dimethylethanolamine + a 1,2-diacyl-sn-glycerol => a phosphatidyl-N-dimethylethanolamine + CMP + H+ (EC 2.7.8; RXN4FS-4)
   no enzyme is linked to this step in the database
27. a phosphatidylethanolamine + L-serine <=> a phosphatidylserine + ethanolamine (EC 2.7.8.29; RXN-1382)
   no enzyme is linked to this step in the database
28. a CDP-diacylglycerol + myo-inositol => a 1-phosphatidyl-1D-myo-inositol + CMP + H+ (EC 2.7.8.11; 2.7.8.11-RXN)
   enzyme: phosphatidylinositol synthase, encoded by ORANGE1.1G026966M.G, ORANGE1.1G027414M.G, ORANGE1.1G029413M.G, ORANGE1.1G034813M.G, ORANGE1.1G040928M.G, ORANGE1.1G036549M.G

Genes (49): ORANGE1.1G017205M.G, ORANGE1.1G033699M.G, ORANGE1.1G035573M.G, ORANGE1.1G036021M.G, ORANGE1.1G042288M.G, ORANGE1.1G043920M.G, ORANGE1.1G010860M.G, ORANGE1.1G009120M.G, ORANGE1.1G042170M.G, ORANGE1.1G038704M.G, ORANGE1.1G009762M.G, ORANGE1.1G018906M.G, ORANGE1.1G016254M.G, ORANGE1.1G016832M.G, ORANGE1.1G015328M.G, ORANGE1.1G037958M.G, ORANGE1.1G021485M.G, ORANGE1.1G018977M.G, ORANGE1.1G015272M.G, ORANGE1.1G037930M.G, ORANGE1.1G014818M.G, ORANGE1.1G018312M.G, ORANGE1.1G017982M.G, ORANGE1.1G041666M.G, ORANGE1.1G024452M.G, ORANGE1.1G017951M.G, ORANGE1.1G016788M.G, ORANGE1.1G021802M.G, ORANGE1.1G014487M.G, ORANGE1.1G016411M.G, ORANGE1.1G014425M.G, ORANGE1.1G013143M.G, ORANGE1.1G007303M.G, ORANGE1.1G034705M.G, ORANGE1.1G024609M.G, ORANGE1.1G023135M.G, ORANGE1.1G020938M.G, ORANGE1.1G023353M.G, ORANGE1.1G043471M.G, ORANGE1.1G007165M.G, ORANGE1.1G007128M.G, ORANGE1.1G022248M.G, ORANGE1.1G031183M.G, ORANGE1.1G026966M.G, ORANGE1.1G027414M.G, ORANGE1.1G029413M.G, ORANGE1.1G034813M.G, ORANGE1.1G040928M.G, ORANGE1.1G036549M.G

Identifier: PHOSLIPSYN2-PWY
Synonyms: phosphoglyceride biosynthesis
Pathway class: Phospholipid Biosynthesis
Evidence in the reference record: author statement

Summary (from the reference record of this pathway):
Phospholipids are the major structural components of biological membranes. Some phospholipids (i.e. phosphatidylinositol) also serve as important lipid-signaling molecules. In plants, phospholipids predominate extra-chloroplast membranes including the plasma membrane, mitochondria membrane, endoplasmic reticulum, and microsomal membrane, with phosphatidylcholine and phosphatidylethanolamine being the major constituents. On the other hand, glycolipids predominate chloroplast envolope and thylakoid membranes. Phosphatidylglycerol is the only phospholipid found in chloroplast thylakoids, and is critical for the structural and functional integrity of the thylakoid membranes. Phospholipids are mostly synthesized in the endoplasmic reticulum membrane. Once synthesized, they are transported to other phospholipid containing membranes. However, genetic and biochemical evidence has demonstrated that phosphatidylglycerol can be synthesized in the plastids[PMID 16774646]. In addition, mitochondria also contain enzymes for phospholipid synthesis, thus we cannot rule out the possibility that phospholipids can be synthesized there.
